indole-3-acetate biosynthesis I

Organism: Panicum hallii
Source: PhalliiCyc enzyme list, placed on PMN pathways by enzyme name (computationally predicted pathway/genome database)

Identifier: PWYDQC-4
Synonyms: auxin biosynthesis; IPA auxin biosynthesis; IAA biosynthesis I; indole-3-acetic acid biosynthesis I
Pathway class: Auxin Biosynthesis
Evidence in the reference record: computational

Summary (from the reference record of this pathway):
The phytohormone family of auxins regulates many plant biological processes including cell division, elongation, differentiation, root initiation, tropic responses, flowering, fruit ripening, and senescence [PMID 15749753]. Indole-3-acetic acid (IAA) is the most abundant natural plant auxin. This is the main tryptophan-dependent pathway for auxin biosynthesis in Arabidopsis thaliana and most likely other plants as well [PMID 22025724, 22155950]. Prior to the work of [PMID 22025724], each of the 2 reactions in this pathway were believed to participate in separate tryptophan-dependent pathways for auxin synthesis, one involving indole-3-pyruvate (IPA) and one involving a tryptamine intermediate (see indole-3-acetate biosynthesis II for a diagram that integrates the various pathway that have been suggested for IAA biosynthesis). However, it has now been shown that both enzymes participate in a simple pathway that generates indole-3-acetate from L-tryptophan in two steps [PMID 22025724]. Studies of Arabidopsis mutants indicate that indole acetaldehyde, previously considered an intermediate in the conversion of IPA to IAA, is not formed [PMID 22025724]. The pathway has been confirmed in several ways, including expression of the Arabidopsis YUC2 protein in E coli [PMID 22025724]. Mutations in the orthologous maize genes spi1 and vt2 greatly reduce auxin levels and have severe phenotypes, indicating that this pathway is important in maize as well [PMID 18799737, 21335375]. Double spi1/vt2 mutants have the same reduction in auxin levels as the vt2 single mutant, supporting the conclusion that these genes function in the same pathway [PMID 21335375].

Reaction steps:
1. L-tryptophan + pyruvate <=> L-alanine + (indol-3-yl)pyruvate (EC 2.6.1.99; RXN-10139)
   no enzyme is linked to this step in the database
2. (indol-3-yl)pyruvate + NADPH + dioxygen + H+ => (indol-3-yl)acetate + CO2 + NADP+ + H2O (EC 1.14.13.168; RXNDQC-2)
   enzyme: indole-3-pyruvate monooxygenase, encoded by Pahal.3G052700, Pahal.5G170300, Pahal.8G106100, Pahal.5G227800, Pahal.5G414400, Pahal.5G414500, Pahal.2G114500, Pahal.3G445200, Pahal.8G241000, Pahal.8G242200, Pahal.5G527800, Pahal.9G595800, Pahal.4G208325, Pahal.7G021800

Genes (14): Pahal.3G052700, Pahal.5G170300, Pahal.8G106100, Pahal.5G227800, Pahal.5G414400, Pahal.5G414500, Pahal.2G114500, Pahal.3G445200, Pahal.8G241000, Pahal.8G242200, Pahal.5G527800, Pahal.9G595800, Pahal.4G208325, Pahal.7G021800
